Organism: Actinotalea bogoriensis 69B4 = DSM 16987. Proteins placed by automatic annotation (unreviewed entries).

Sub-pathway: GMP from XMP (L-Gln route)
Step 1 of 1: GMP synthase (glutamine-hydrolyzing) (EC 6.3.5.2). Genes: guaA (N869_16195, A0A0A0BXI1)
  XMP + L-glutamine + ATP + H2O = GMP + L-glutamate + AMP + diphosphate + 2 H(+) [RHEA:11680]

Pathway: GMP biosynthesis (purine metabolism) in Actinotalea bogoriensis 69B4 = DSM 16987.
